Pathway: Glycine, serine and threonine metabolism - Peptostreptococcus anaerobius
KEGG pathway panb00260
Organism: Peptostreptococcus anaerobius (Prokaryotes > Bacteria > Clostridia > Peptostreptococcus)
The steps and any description are KEGG's general ones. This genome's genes are matched to them by orthology.
Only part of this genome's gene assignments is listed here.
Class: Metabolism > Amino acid metabolism

## Reactions
- L-Homoserine => O-Phospho-L-homoserine. ATP + L-Homoserine <=> ADP + O-Phospho-L-homoserine (R01771, EC 2.7.1.39). Catalysed by homoserine kinase: thrB (M1L67_08805).
- O-Phospho-L-homoserine => L-Threonine. O-Phospho-L-homoserine + H2O <=> L-Threonine + Orthophosphate (R01466, EC 4.2.3.1). Catalysed by threonine synthase: thrC (M1L67_08800).
- L-Serine => Pyruvate. L-Serine <=> Pyruvate + Ammonia (R00220, EC 4.3.1.19). Catalysed by threonine dehydratase: ilvA (M1L67_02840).
- L-Threonine => 2-Oxobutanoate. L-Threonine <=> 2-Oxobutanoate + Ammonia (R00996, EC 4.3.1.19). Catalysed by threonine dehydratase: ilvA.
- 2-Phospho-D-glycerate <=> 3-Phospho-D-glycerate (R01518, EC 5.4.2.12). Catalysed by 2,3-bisphosphoglycerate-independent phosphoglycerate mutase: gpmI (M1L67_06400).
- Links Trimethylamine and Betaine. Acetyl phosphate + Trimethylamine + Thioredoxin disulfide + H2O <=> Betaine + Orthophosphate + Thioredoxin (R07228, EC 1.21.4.4). Catalysed by glycine/sarcosine/betaine reductase complex component C subunit beta: grdC (M1L67_03260).
